Type IVB secretion/DNA transfer system in Thermoactinomyces vulgaris 2H

Genome GCF_005886755.1 (Bacilli); 1 of 7 orthologous groups present.

- DotG, Type IVB secretion/DNA transfer system protein DotG/IcmE, contains pentapeptide repeats (COG1357): FA954_RS04455 (WP_037995538.1, 197 aa), FA954_RS11405 (WP_037994249.1, 201 aa)
Not found in this genome: DotC (COG6034), DotD (COG6035), DotE (COG6036), DotF (COG6037), DotH (COG6038), DotN (COG6039)
